Organism: Populus trichocarpa
Source: MapMan bin assignment (PLAZA 5.0)

Genes assigned to this bin (5):
- LOC18094146 (inositol-tetrakisphosphate 1-kinase 1)
- LOC18108288 (inositol-tetrakisphosphate 1-kinase 1)
- LOC7469654 (inositol-tetrakisphosphate 1-kinase 3)
- LOC7489780 (inositol-tetrakisphosphate 1-kinase 3)
- LOC7491867 (inositol-tetrakisphosphate 1-kinase 1)

MapMan bin: Multi-process regulation > phosphatidylinositol and inositol phosphate system > biosynthesis > inositol phosphate kinase activities > inositol polyphosphate kinase (ITPK)
Identifier: 27.5.1.5.3
Parent bin: Multi-process regulation > phosphatidylinositol and inositol phosphate system > biosynthesis > inositol phosphate kinase activities
